Carbohydrate-active enzymes of one genome, by CAZy family (locus or protein name [GenBank protein]).
Glycoside Hydrolases (GH) in 62 proteins; GlycosylTransferases (GT) in 52 proteins; Polysaccharide Lyases (PL) in 3 proteins; Carbohydrate Esterases (CE) in 3 proteins; Carbohydrate-Binding Modules (CBM) in 10 proteins

GH1
  Q8W09_02790 [WLJ07677.1]
GH2
  Q8W09_02165 [WLJ07558.1]
  Q8W09_07000 [WLJ08485.1]
  Q8W09_07635 [WLJ08601.1]
  Q8W09_15360 [WLJ06382.1]
GH3
  Q8W09_05990 (BglX) [WLJ08295.1]
  Q8W09_06690 [WLJ08425.1]
  Q8W09_02915 [WLJ07702.1]
  Q8W09_14955 [WLJ06302.1]
GH5+CBM6
  Q8W09_01255 [WLJ07385.1]
GH13
  Q8W09_07075 [WLJ08500.1]
  Q8W09_15480 [WLJ06405.1]
GH16
  Q8W09_16640 [WLJ06630.1]
GH18
  Q8W09_07015 [WLJ08488.1]
  Q8W09_05015 [WLJ08106.1]
  Q8W09_12645 [WLJ05854.1]
  Q8W09_16200 [WLJ06547.1]
  Q8W09_12650 [WLJ05855.1]
GH18+CE4+GT2
  Q8W09_01045 [WLJ07343.1]
GH19
  Q8W09_12475 [WLJ05820.1]
GH20
  Q8W09_15315 [WLJ06373.1]
  Q8W09_10620 [WLJ05463.1]
  Q8W09_17065 [WLJ06713.1]
GH20+CBM32
  Q8W09_01420 [WLJ07413.1]
GH23
  Q8W09_16535 [WLJ06609.1]
GH25
  Q8W09_12100 [WLJ05749.1]
GH27
  Q8W09_16235 [WLJ06554.1]
GH29
  Q8W09_02160 [WLJ07557.1]
  Q8W09_06180 [WLJ08331.1]
  Q8W09_09360 [WLJ08931.1]
  Q8W09_02920 [WLJ07703.1]
  Q8W09_15370 [WLJ06384.1]
  Q8W09_19070 [WLJ07099.1]
GH31+CBM32
  Q8W09_18335 [WLJ06959.1]
GH35
  Q8W09_07455 [WLJ08565.1]
GH36
  Q8W09_16265 [WLJ06560.1]
GH37
  Q8W09_01745 [WLJ07475.1]
GH43+CBM32
  Q8W09_18610 [WLJ07009.1]
GH63
  Q8W09_18180 [WLJ06928.1]
GH65
  Q8W09_01800 [WLJ07486.1]
GH73
  Q8W09_02115 [WLJ07548.1]
GH73+CBM50+CBM50
  Q8W09_12380 [WLJ05804.1]
GH88
  Q8W09_16285 [WLJ06564.1]
GH89
  Q8W09_06625 [WLJ08413.1]
GH92
  Q8W09_06640 [WLJ08988.1]
  Q8W09_11390 [WLJ05609.1]
  Q8W09_18000 [WLJ06894.1]
GH95
  Q8W09_06960 [WLJ08477.1]
  Q8W09_12795 [WLJ05884.1]
GH97
  Q8W09_08005 [WLJ08672.1]
  Q8W09_18185 [WLJ06929.1]
GH109
  Q8W09_01970 [WLJ07519.1]
GH123
  Q8W09_15300 [WLJ06370.1]
GH125
  Q8W09_18050 [WLJ06904.1]
GH130
  Q8W09_00080 [WLJ07153.1]
  Q8W09_00525 [WLJ07242.1]
GH144
  Q8W09_05995 [WLJ08296.1]
GH154
  Q8W09_15580 [WLJ06425.1]
GH171
  Q8W09_13910 [WLJ06103.1]
GHnc
  Q8W09_07330 [WLJ08540.1]
GT1
  Q8W09_11070 [WLJ05552.1]
GT2
  Q8W09_05835 [WLJ08267.1]
  Q8W09_05860 [WLJ08272.1]
  Q8W09_05880 [WLJ08276.1]
  Q8W09_05885 [WLJ08277.1]
  Q8W09_06285 [WLJ08352.1]
  Q8W09_04105 [WLJ07929.1]
  Q8W09_04775 [WLJ08059.1]
  Q8W09_02210 [WLJ07566.1]
  Q8W09_05875 [WLJ08275.1]
  Q8W09_02665 [WLJ07653.1]
  Q8W09_04780 [WLJ08060.1]
  Q8W09_10640 [WLJ05467.1]
  Q8W09_10665 [WLJ05472.1]
  Q8W09_10190 [WLJ05384.1]
  Q8W09_10680 [WLJ05475.1]
  Q8W09_18110 [WLJ06915.1]
  Q8W09_16260 [WLJ06559.1]
  Q8W09_18835 [WLJ07053.1]
GT4
  Q8W09_05710 [WLJ08242.1]
  Q8W09_05730 [WLJ08246.1]
  Q8W09_04790 [WLJ08062.1]
  Q8W09_05820 [WLJ08264.1]
  Q8W09_05735 [WLJ08247.1]
  Q8W09_05825 [WLJ08265.1]
  Q8W09_06695 (BshA) [WLJ08426.1]
  Q8W09_05715 [WLJ08243.1]
  Q8W09_05720 [WLJ08244.1]
  Q8W09_05815 [WLJ08263.1]
  Q8W09_05685 [WLJ08237.1]
  Q8W09_10670 [WLJ05473.1]
  Q8W09_02045 [WLJ07534.1]
  Q8W09_18845 [WLJ07055.1]
GT5
  Q8W09_05570 (fragment) [WLJ08215.1]
  Q8W09_18065 [WLJ06906.1]
GT8
  Q8W09_05855 [WLJ08271.1]
GT14
  Q8W09_05840 [WLJ08268.1]
  Q8W09_05845 [WLJ08269.1]
GT19
  Q8W09_10930 (LpxB) [WLJ05524.1]
GT28
  Q8W09_09750 (MurG) [WLJ05299.1]
GT30
  Q8W09_10785 [WLJ05496.1]
GT32
  Q8W09_04315 [WLJ07970.1]
  Q8W09_05850 [WLJ08270.1]
  Q8W09_18330 [WLJ06958.1]
GT35
  Q8W09_15280 (GlgP) [WLJ06366.1]
GT51
  Q8W09_08780 [WLJ08823.1]
  Q8W09_02475 (MtgA) [WLJ07618.1]
GT119
  Q8W09_09125 (RodA) [WLJ08886.1]
  Q8W09_09745 [WLJ05298.1]
GT129
  Q8W09_05830 [WLJ08266.1]
GTnc
  Q8W09_05260 [WLJ08155.1]
PL8
  Q8W09_05115 [WLJ08126.1]
  Q8W09_05110 [WLJ08125.1]
PL35
  Q8W09_05090 [WLJ08121.1]
CE11
  Q8W09_03225 [WLJ07761.1]
CE14
  Q8W09_10835 (Bshb1) [WLJ05506.1]
CBM13
  Q8W09_17695 [WLJ06835.1]
CBM20+CBM20+GH77
  Q8W09_11060 [WLJ05550.1]
CBM32
  Q8W09_16980 [WLJ06696.1]
CBM48+GH13
  Q8W09_18060 (GlgB) [WLJ09020.1]
CBM50+CBM50+CBM50+CBM50
  Q8W09_07890 [WLJ08650.1]

This is Elizabethkingia anophelis 2023CK-00282.